Organism: Panacibacter ginsenosidivorans. Proteins placed by automatic annotation (unreviewed entries).

Sub-pathway: L-threonine from L-aspartate
Step 1 of 5: aspartate kinase (EC 2.7.2.4). Genes: FRZ67_00330 (A0A5B8V524), FRZ67_22395 (A0A5B8VFY2)
  L-aspartate + ATP = 4-phospho-L-aspartate + ADP [RHEA:23776]
Step 1 of 5: aspartate kinase (EC 2.7.2.4); homoserine dehydrogenase (EC 1.1.1.3). Genes: thrA (FRZ67_04215, A0A5B8V4X7)
  L-aspartate + ATP = 4-phospho-L-aspartate + ADP [RHEA:23776]
  L-homoserine + NAD(+) = L-aspartate 4-semialdehyde + NADH + H(+) [RHEA:15757]
  L-homoserine + NADP(+) = L-aspartate 4-semialdehyde + NADPH + H(+) [RHEA:15761]
Step 2 of 5: aspartate-semialdehyde dehydrogenase (EC 1.2.1.11). Genes: asd (FRZ67_14485, A0A5B8VBR3)
  L-aspartate 4-semialdehyde + phosphate + NADP(+) = 4-phospho-L-aspartate + NADPH + H(+) [RHEA:24284]
Step 3 of 5: homoserine dehydrogenase (EC 1.1.1.3). Genes: FRZ67_00695 (A0A5B8V3Y7)
  L-homoserine + NADP(+) = L-aspartate 4-semialdehyde + NADPH + H(+) [RHEA:15761]
Step 4 of 5: homoserine kinase (EC 2.7.1.39). Genes: thrB (FRZ67_04220, A0A5B8V835)
  L-homoserine + ATP = O-phospho-L-homoserine + ADP + H(+) [RHEA:13985]
Step 5 of 5: threonine synthase (EC 4.2.3.1). Genes: thrC (FRZ67_04225, A0A5B8V5Q7)
  O-phospho-L-homoserine + H2O = L-threonine + phosphate [RHEA:10840]

Pathway: L-threonine biosynthesis (amino-acid biosynthesis) in Panacibacter ginsenosidivorans.
